Organism: Vibrio anguillarum. Proteins placed by automatic annotation (unreviewed entries).

Sub-pathway: GMP from XMP (L-Gln route)
Step 1 of 1: GMP synthase (glutamine-hydrolyzing) (EC 6.3.5.2). Genes: guaA (DYL72_11355, A0A191W226)
  XMP + L-glutamine + ATP + H2O = GMP + L-glutamate + AMP + diphosphate + 2 H(+) [RHEA:11680]

Pathway: GMP biosynthesis (purine metabolism) in Vibrio anguillarum.
